Cholesterol metabolism in Vireo altiloquus

Class: Steroid metabolism. Proteins placed by automatic annotation (unreviewed entries).

Member: galactosylceramidase (EC 3.2.1.46); glucosylceramidase (EC 3.2.1.45). Genes: Gba_4 (VIRALT_R12370, A0A7K5KYW1)
  cholesteryl 3-beta-D-glucoside + H2O = cholesterol + D-glucose [RHEA:11956]
  a beta-D-galactosyl-(1<->1')-N-acylsphing-4-enine + H2O = D-galactose + an N-acylsphing-4-enine [RHEA:14297]
  a beta-D-galactosyl-(1<->1')-N-acylsphing-4-enine + cholesterol = cholesteryl 3-beta-D-galactoside + an N-acylsphing-4-enine [RHEA:70235]
  1-(beta-D-galactosyl)-N-dodecanoylsphing-4-enine + cholesterol = cholesteryl 3-beta-D-galactoside + N-dodecanoylsphing-4-enine [RHEA:70255]
  a beta-D-glucosyl-(1<->1')-N-acylsphing-4-enine + cholesterol = cholesteryl 3-beta-D-glucoside + an N-acylsphing-4-enine [RHEA:58264]
  a beta-D-glucosyl-(1<->1')-N-acylsphing-4-enine + H2O = an N-acylsphing-4-enine + D-glucose [RHEA:13269]
  beta-D-glucosyl-N-(9Z-octadecenoyl)-sphing-4E-enine + cholesterol = N-(9Z-octadecenoyl)-sphing-4-enine + cholesteryl 3-beta-D-glucoside [RHEA:58324]
  a beta-D-xylosyl-(1<->1')-N-acylsphing-4-enine + cholesterol = cholesteryl 3-beta-D-xyloside + an N-acylsphing-4-enine [RHEA:70239]
  beta-D-glucosyl-N-octanoylsphing-4E-enine + cholesterol = N-octanoylsphing-4-enine + cholesteryl 3-beta-D-glucoside [RHEA:70303]
  beta-D-glucosyl-(1<->1')-N-(15Z-tetracosenoyl)-sphing-4-enine + cholesterol = N-(15Z-tetracosenoyl)-sphing-4-enine + cholesteryl 3-beta-D-glucoside [RHEA:70315]
  beta-D-glucosyl-(1<->1)-N-octadecanoylsphing-4-enine + cholesterol = cholesteryl 3-beta-D-glucoside + N-octadecanoylsphing-4-enine [RHEA:70311]
  beta-D-glucosyl-N-dodecanoylsphing-4-enine + cholesterol = N-dodecanoylsphing-4-enine + cholesteryl 3-beta-D-glucoside [RHEA:70307]
  beta-D-xylosyl-(1<->1')-N-(9Z-octadecenoyl)-sphing-4-enine + cholesterol = cholesteryl 3-beta-D-xyloside + N-(9Z-octadecenoyl)-sphing-4-enine [RHEA:70251]
Member: galactosylceramidase (EC 3.2.1.46); glucosylceramidase (EC 3.2.1.45). Genes: Gba_5 (VIRALT_R12371, A0A7K5KXT7)
  cholesteryl 3-beta-D-glucoside + H2O = cholesterol + D-glucose [RHEA:11956]
  a beta-D-glucosyl-(1<->1')-N-acylsphing-4-enine + cholesterol = cholesteryl 3-beta-D-glucoside + an N-acylsphing-4-enine [RHEA:58264]
  beta-D-glucosyl-N-(9Z-octadecenoyl)-sphing-4E-enine + cholesterol = N-(9Z-octadecenoyl)-sphing-4-enine + cholesteryl 3-beta-D-glucoside [RHEA:58324]
  a beta-D-galactosyl-(1<->1')-N-acylsphing-4-enine + H2O = D-galactose + an N-acylsphing-4-enine [RHEA:14297]
  a beta-D-glucosyl-(1<->1')-N-acylsphing-4-enine + H2O = an N-acylsphing-4-enine + D-glucose [RHEA:13269]
  a beta-D-galactosyl-(1<->1')-N-acylsphing-4-enine + cholesterol = cholesteryl 3-beta-D-galactoside + an N-acylsphing-4-enine [RHEA:70235]
  1-(beta-D-galactosyl)-N-dodecanoylsphing-4-enine + cholesterol = cholesteryl 3-beta-D-galactoside + N-dodecanoylsphing-4-enine [RHEA:70255]
  beta-D-glucosyl-(1<->1)-N-octadecanoylsphing-4-enine + cholesterol = cholesteryl 3-beta-D-glucoside + N-octadecanoylsphing-4-enine [RHEA:70311]
  beta-D-xylosyl-(1<->1')-N-(9Z-octadecenoyl)-sphing-4-enine + cholesterol = cholesteryl 3-beta-D-xyloside + N-(9Z-octadecenoyl)-sphing-4-enine [RHEA:70251]
  beta-D-glucosyl-N-dodecanoylsphing-4-enine + cholesterol = N-dodecanoylsphing-4-enine + cholesteryl 3-beta-D-glucoside [RHEA:70307]
  beta-D-glucosyl-N-octanoylsphing-4E-enine + cholesterol = N-octanoylsphing-4-enine + cholesteryl 3-beta-D-glucoside [RHEA:70303]
  beta-D-glucosyl-(1<->1')-N-(15Z-tetracosenoyl)-sphing-4-enine + cholesterol = N-(15Z-tetracosenoyl)-sphing-4-enine + cholesteryl 3-beta-D-glucoside [RHEA:70315]
  a beta-D-xylosyl-(1<->1')-N-acylsphing-4-enine + cholesterol = cholesteryl 3-beta-D-xyloside + an N-acylsphing-4-enine [RHEA:70239]
Member: glucosylceramidase (EC 3.2.1.45); galactosylceramidase (EC 3.2.1.46). Genes: Gba_0 (VIRALT_R12366, A0A7K5KYI5)
  a beta-D-glucosyl-(1<->1')-N-acylsphing-4-enine + H2O = an N-acylsphing-4-enine + D-glucose [RHEA:13269]
  a beta-D-galactosyl-(1<->1')-N-acylsphing-4-enine + H2O = D-galactose + an N-acylsphing-4-enine [RHEA:14297]
  a beta-D-glucosyl-(1<->1')-N-acylsphing-4-enine + cholesterol = cholesteryl 3-beta-D-glucoside + an N-acylsphing-4-enine [RHEA:58264]
  cholesteryl 3-beta-D-glucoside + H2O = cholesterol + D-glucose [RHEA:11956]
  1-(beta-D-galactosyl)-N-dodecanoylsphing-4-enine + cholesterol = cholesteryl 3-beta-D-galactoside + N-dodecanoylsphing-4-enine [RHEA:70255]
  beta-D-glucosyl-N-(9Z-octadecenoyl)-sphing-4E-enine + cholesterol = N-(9Z-octadecenoyl)-sphing-4-enine + cholesteryl 3-beta-D-glucoside [RHEA:58324]
  a beta-D-galactosyl-(1<->1')-N-acylsphing-4-enine + cholesterol = cholesteryl 3-beta-D-galactoside + an N-acylsphing-4-enine [RHEA:70235]
  a beta-D-xylosyl-(1<->1')-N-acylsphing-4-enine + cholesterol = cholesteryl 3-beta-D-xyloside + an N-acylsphing-4-enine [RHEA:70239]
  beta-D-glucosyl-N-dodecanoylsphing-4-enine + cholesterol = N-dodecanoylsphing-4-enine + cholesteryl 3-beta-D-glucoside [RHEA:70307]
  beta-D-glucosyl-N-octanoylsphing-4E-enine + cholesterol = N-octanoylsphing-4-enine + cholesteryl 3-beta-D-glucoside [RHEA:70303]
  beta-D-glucosyl-(1<->1')-N-(15Z-tetracosenoyl)-sphing-4-enine + cholesterol = N-(15Z-tetracosenoyl)-sphing-4-enine + cholesteryl 3-beta-D-glucoside [RHEA:70315]
  beta-D-xylosyl-(1<->1')-N-(9Z-octadecenoyl)-sphing-4-enine + cholesterol = cholesteryl 3-beta-D-xyloside + N-(9Z-octadecenoyl)-sphing-4-enine [RHEA:70251]
  beta-D-glucosyl-(1<->1)-N-octadecanoylsphing-4-enine + cholesterol = cholesteryl 3-beta-D-glucoside + N-octadecanoylsphing-4-enine [RHEA:70311]
Member: adrenodoxin-NADP(+) reductase (EC 1.18.1.6). Genes: Fdxr (VIRALT_R13907, A0A7K5LMF8)
  2 reduced [adrenodoxin] + NADP(+) + H(+) = 2 oxidized [adrenodoxin] + NADPH [RHEA:42312]
Member: galactosylceramidase (EC 3.2.1.46); glucosylceramidase (EC 3.2.1.45). Genes: Gba_2 (VIRALT_R12368, A0A7K5KXS9)
  a beta-D-glucosyl-(1<->1')-N-acylsphing-4-enine + cholesterol = cholesteryl 3-beta-D-glucoside + an N-acylsphing-4-enine [RHEA:58264]
  a beta-D-galactosyl-(1<->1')-N-acylsphing-4-enine + H2O = D-galactose + an N-acylsphing-4-enine [RHEA:14297]
  a beta-D-glucosyl-(1<->1')-N-acylsphing-4-enine + H2O = an N-acylsphing-4-enine + D-glucose [RHEA:13269]
  beta-D-glucosyl-N-(9Z-octadecenoyl)-sphing-4E-enine + cholesterol = N-(9Z-octadecenoyl)-sphing-4-enine + cholesteryl 3-beta-D-glucoside [RHEA:58324]
  cholesteryl 3-beta-D-glucoside + H2O = cholesterol + D-glucose [RHEA:11956]
  a beta-D-galactosyl-(1<->1')-N-acylsphing-4-enine + cholesterol = cholesteryl 3-beta-D-galactoside + an N-acylsphing-4-enine [RHEA:70235]
  1-(beta-D-galactosyl)-N-dodecanoylsphing-4-enine + cholesterol = cholesteryl 3-beta-D-galactoside + N-dodecanoylsphing-4-enine [RHEA:70255]
  beta-D-xylosyl-(1<->1')-N-(9Z-octadecenoyl)-sphing-4-enine + cholesterol = cholesteryl 3-beta-D-xyloside + N-(9Z-octadecenoyl)-sphing-4-enine [RHEA:70251]
  beta-D-glucosyl-N-dodecanoylsphing-4-enine + cholesterol = N-dodecanoylsphing-4-enine + cholesteryl 3-beta-D-glucoside [RHEA:70307]
  beta-D-glucosyl-N-octanoylsphing-4E-enine + cholesterol = N-octanoylsphing-4-enine + cholesteryl 3-beta-D-glucoside [RHEA:70303]
  beta-D-glucosyl-(1<->1')-N-(15Z-tetracosenoyl)-sphing-4-enine + cholesterol = N-(15Z-tetracosenoyl)-sphing-4-enine + cholesteryl 3-beta-D-glucoside [RHEA:70315]
  beta-D-glucosyl-(1<->1)-N-octadecanoylsphing-4-enine + cholesterol = cholesteryl 3-beta-D-glucoside + N-octadecanoylsphing-4-enine [RHEA:70311]
  a beta-D-xylosyl-(1<->1')-N-acylsphing-4-enine + cholesterol = cholesteryl 3-beta-D-xyloside + an N-acylsphing-4-enine [RHEA:70239]
Member: galactosylceramidase (EC 3.2.1.46); glucosylceramidase (EC 3.2.1.45). Genes: Gba_3 (VIRALT_R12369, A0A7K5KXT0)
  a beta-D-glucosyl-(1<->1')-N-acylsphing-4-enine + cholesterol = cholesteryl 3-beta-D-glucoside + an N-acylsphing-4-enine [RHEA:58264]
  1-(beta-D-galactosyl)-N-dodecanoylsphing-4-enine + cholesterol = cholesteryl 3-beta-D-galactoside + N-dodecanoylsphing-4-enine [RHEA:70255]
  a beta-D-galactosyl-(1<->1')-N-acylsphing-4-enine + cholesterol = cholesteryl 3-beta-D-galactoside + an N-acylsphing-4-enine [RHEA:70235]
  cholesteryl 3-beta-D-glucoside + H2O = cholesterol + D-glucose [RHEA:11956]
  beta-D-glucosyl-N-(9Z-octadecenoyl)-sphing-4E-enine + cholesterol = N-(9Z-octadecenoyl)-sphing-4-enine + cholesteryl 3-beta-D-glucoside [RHEA:58324]
  a beta-D-galactosyl-(1<->1')-N-acylsphing-4-enine + H2O = D-galactose + an N-acylsphing-4-enine [RHEA:14297]
  a beta-D-glucosyl-(1<->1')-N-acylsphing-4-enine + H2O = an N-acylsphing-4-enine + D-glucose [RHEA:13269]
  beta-D-xylosyl-(1<->1')-N-(9Z-octadecenoyl)-sphing-4-enine + cholesterol = cholesteryl 3-beta-D-xyloside + N-(9Z-octadecenoyl)-sphing-4-enine [RHEA:70251]
  beta-D-glucosyl-(1<->1)-N-octadecanoylsphing-4-enine + cholesterol = cholesteryl 3-beta-D-glucoside + N-octadecanoylsphing-4-enine [RHEA:70311]
  beta-D-glucosyl-N-dodecanoylsphing-4-enine + cholesterol = N-dodecanoylsphing-4-enine + cholesteryl 3-beta-D-glucoside [RHEA:70307]
  beta-D-glucosyl-N-octanoylsphing-4E-enine + cholesterol = N-octanoylsphing-4-enine + cholesteryl 3-beta-D-glucoside [RHEA:70303]
  beta-D-glucosyl-(1<->1')-N-(15Z-tetracosenoyl)-sphing-4-enine + cholesterol = N-(15Z-tetracosenoyl)-sphing-4-enine + cholesteryl 3-beta-D-glucoside [RHEA:70315]
  a beta-D-xylosyl-(1<->1')-N-acylsphing-4-enine + cholesterol = cholesteryl 3-beta-D-xyloside + an N-acylsphing-4-enine [RHEA:70239]
Member: galactosylceramidase (EC 3.2.1.46); glucosylceramidase (EC 3.2.1.45). Genes: Gba_1 (VIRALT_R12367, A0A7K5KZR4)
  a beta-D-galactosyl-(1<->1')-N-acylsphing-4-enine + cholesterol = cholesteryl 3-beta-D-galactoside + an N-acylsphing-4-enine [RHEA:70235]
  beta-D-glucosyl-N-(9Z-octadecenoyl)-sphing-4E-enine + cholesterol = N-(9Z-octadecenoyl)-sphing-4-enine + cholesteryl 3-beta-D-glucoside [RHEA:58324]
  1-(beta-D-galactosyl)-N-dodecanoylsphing-4-enine + cholesterol = cholesteryl 3-beta-D-galactoside + N-dodecanoylsphing-4-enine [RHEA:70255]
  a beta-D-galactosyl-(1<->1')-N-acylsphing-4-enine + H2O = D-galactose + an N-acylsphing-4-enine [RHEA:14297]
  a beta-D-glucosyl-(1<->1')-N-acylsphing-4-enine + cholesterol = cholesteryl 3-beta-D-glucoside + an N-acylsphing-4-enine [RHEA:58264]
  a beta-D-glucosyl-(1<->1')-N-acylsphing-4-enine + H2O = an N-acylsphing-4-enine + D-glucose [RHEA:13269]
  cholesteryl 3-beta-D-glucoside + H2O = cholesterol + D-glucose [RHEA:11956]
  beta-D-glucosyl-(1<->1)-N-octadecanoylsphing-4-enine + cholesterol = cholesteryl 3-beta-D-glucoside + N-octadecanoylsphing-4-enine [RHEA:70311]
  beta-D-xylosyl-(1<->1')-N-(9Z-octadecenoyl)-sphing-4-enine + cholesterol = cholesteryl 3-beta-D-xyloside + N-(9Z-octadecenoyl)-sphing-4-enine [RHEA:70251]
  beta-D-glucosyl-N-octanoylsphing-4E-enine + cholesterol = N-octanoylsphing-4-enine + cholesteryl 3-beta-D-glucoside [RHEA:70303]
  beta-D-glucosyl-(1<->1')-N-(15Z-tetracosenoyl)-sphing-4-enine + cholesterol = N-(15Z-tetracosenoyl)-sphing-4-enine + cholesteryl 3-beta-D-glucoside [RHEA:70315]
  a beta-D-xylosyl-(1<->1')-N-acylsphing-4-enine + cholesterol = cholesteryl 3-beta-D-xyloside + an N-acylsphing-4-enine [RHEA:70239]
  beta-D-glucosyl-N-dodecanoylsphing-4-enine + cholesterol = N-dodecanoylsphing-4-enine + cholesteryl 3-beta-D-glucoside [RHEA:70307]
Other members. Genes: Star (VIRALT_R12919, A0A7K5KUK7)
